Organism: Cupriavidus plantarum. Proteins placed by automatic annotation (unreviewed entries).

Sub-pathway: prephenate from chorismate
Step 1 of 1: chorismate mutase (EC 5.4.99.5); prephenate dehydratase (EC 4.2.1.51). Genes: C7419_101426 (A0A316EYN8)
  chorismate = prephenate [RHEA:13897]
  prephenate + H(+) = 3-phenylpyruvate + CO2 + H2O [RHEA:21648]

Pathway: prephenate biosynthesis (metabolic intermediate biosynthesis) in Cupriavidus plantarum.
